# Multi-process regulation > Programmed Cell Death (PCD) system > vacuole-mediated cell death

Organism: Prasinoderma coloniale
Source: MapMan bin assignment (PLAZA 5.0)

Multi-process regulation > Programmed Cell Death (PCD) system > vacuole-mediated cell death > cysteine proteinase (VPE) (1):
PRCOL_00004943

Multi-process regulation > Programmed Cell Death (PCD) system > vacuole-mediated cell death > metacaspase-like regulator (MCP1) (1):
- PRCOL_00006455

Identifier: 27.2.4
Parent bin: Multi-process regulation > Programmed Cell Death (PCD) system
Child terms with annotated genes: Multi-process regulation > Programmed Cell Death (PCD) system > vacuole-mediated cell death > cysteine proteinase (VPE) (1); Multi-process regulation > Programmed Cell Death (PCD) system > vacuole-mediated cell death > metacaspase-like regulator (MCP1) (1)
